Propanoate degradation in Actinomycetospora corticicola

Class: Organic acid metabolism. Proteins placed by automatic annotation (unreviewed entries).

Member: aconitate hydratase (EC 4.2.1.3). Genes: BJ983_001564 (A0A7Y9DUM6)
  citrate = D-threo-isocitrate [RHEA:10336]
Member: methylisocitrate lyase (EC 4.1.3.30). Genes: BJ983_002123 (A0A7Y9J5I2)
  (2S,3R)-3-hydroxybutane-1,2,3-tricarboxylate = pyruvate + succinate [RHEA:16809]
Member: 3-isopropylmalate dehydratase (EC 4.2.1.33). Genes: leuC (BJ983_002728, A0A7Y9DWB1)
  (2R,3S)-3-isopropylmalate = (2S)-2-isopropylmalate [RHEA:32287]
